MapMan bin: Carbohydrate metabolism > nucleotide sugar biosynthesis > GDP-D-mannose biosynthesis > GDP-D-mannose pyrophosphorylase (VTC1)
Species: Gossypium hirsutum
Database: MapMan bin assignment (PLAZA 5.0)
Identifier: 3.13.1.1
Parent bin: Carbohydrate metabolism > nucleotide sugar biosynthesis > GDP-D-mannose biosynthesis

Genes assigned to this bin (5):
- Gohir.A05G347500
- Gohir.D04G123800
- Gohir.D10G235400
- Gohir.A10G223100
- Gohir.A04G084900
